One subsystem of EMBL GEMs Planktothrix agardhii NIVA CYA 126 8, a genome-scale metabolic model of Planktothrix agardhii NIVA CYA 126 8: 10 reactions and 10 genes.
The model file names no subsystems; reactions are grouped by the subsystem or pathway that their identifiers have in BiGG, VMH, KEGG or MetaCyc, so a group may be only a fragment of its pathway.

- Glycolaldehyde + H2O + NAD+ → Glycolate + 2 H+ + NADH in the cytosol. Glycolaldehyde dehydrogenase (EC 1.2.1.21), encoded by WP_042155060.1.
- ATP + 2 Amino 4 hydroxy 6 hydroxymethyl 7 8 dihydropteridine → AMP + H+ + 2 Amino 4 hydroxy 6 hydroxymethyl 7 8 dihydropteridine diphosphate in the cytosol. 2-amino-4-hydroxy-6-hydroxymethyldihydropteridine diphosphokinase, encoded by folK [WP_026796494_1].
- 4-Aminobenzoate + 2 Amino 4 hydroxy 6 hydroxymethyl 7 8 dihydropteridine diphosphate → Dihydropteroate + Diphosphate in the cytosol. Dihydropteroate synthase (EC 2.5.1.15), encoded by folK [WP_026796494_1].
- 5-Formyltetrahydrofolate + H+ → H2O + 5,10-Methenyltetrahydrofolate in the cytosol. Aminomethyltransferase (EC 2.1.2.10), encoded by NMG88_RS07580 [WP_042153194_1] or WP_042153985.1.
- H2O + 5,10-Methenyltetrahydrofolate ⇌ 10-Formyltetrahydrofolate + H+ in the cytosol. Methenyltetrahydrofolate cyclohydrolase (EC 3.5.4.9), encoded by folD [WP_042155354_1].
- 10-Formyltetrahydrofolate + H2O → Formate + H+ + 5,6,7,8-Tetrahydrofolate in the cytosol. Formyltetrahydrofolate deformylase (EC 3.5.1.10), encoded by purU [WP_042151738_1].
- Glycine + NAD+ + 5,6,7,8-Tetrahydrofolate → CO2 + 5,10-Methylenetetrahydrofolate + NADH + Ammonium in the cytosol. Glycine Cleavage System (EC 2.1.2.10), encoded by gcvH [WP_026786395_1] and WP_042153985.1 and WP_042154603.1 and WP_081846381.1.
- 5,10-Methylenetetrahydrofolate + NADP+ ⇌ 5,10-Methenyltetrahydrofolate + NADPH in the cytosol. Methylenetetrahydrofolate dehydrogenase (NADP) (EC 1.5.1.5), encoded by folD [WP_042155354_1].
- H2O + 5,10-Methenyltetrahydrofolate → 5-Formyltetrahydrofolate + H+ in the cytosol. Tetrahydrofolate aminomethyltransferase (EC 2.1.2.10), no gene assigned.
- 2 H+ + 5,10-Methylenetetrahydrofolate + NADPH → 5-Methyltetrahydrofolate + NADP+ in the cytosol. 5 10 methylenetetrahydrofolatereductase  NADPH (EC 1.5.1.20), encoded by NMG88_RS04170 [WP_042152067_1].

Subsystem: Folate Metabolism